Starch and sucrose metabolism - Chryseobacterium taklimakanense
KEGG pathway ctak00500
Organism: Chryseobacterium taklimakanense (Prokaryotes > Bacteria > Bacteroidota > Chryseobacterium)
Derived from the reference map by orthology, which does not show that the pathway is active here.
Class: Metabolism > Carbohydrate metabolism

## Glycogen biosynthesis, glucose-1P => glycogen/starch (module M00854, complete in this genome)
1) D-Glucose 1-phosphate => UDP-glucose. Reaction R00289. No gene is listed for this step.
2) UDP-glucose => Amylose. Reaction R00292. No gene is listed for this step.
3) From the substrate of step 1: D-Glucose 1-phosphate => ADP-glucose. ATP + D-Glucose 1-phosphate <=> Diphosphate + ADP-glucose (R00948, EC 2.7.7.27). Catalysed by glucose-1-phosphate adenylyltransferase: glgC (4412677_00590).
4) ADP-glucose => Amylose. ADP-glucose + Amylose <=> ADP + Amylose (R02421, EC 2.4.1.21). Catalysed by starch synthase: glgA (4412677_00591), glgA1 (4412677_02397).
5) Amylose <=> Starch (R02110, EC 2.4.1.18). Catalysed by 1,4-alpha-glucan branching enzyme: glgB (4412677_00592).

## Glycogen degradation, glycogen => glucose-6P (module M00855, partly present)
1) Starch => D-Glucose 1-phosphate. Starch + Orthophosphate <=> Amylose + D-Glucose 1-phosphate (R02111, EC 2.4.1.1). Catalysed by glycogen phosphorylase: 4412677_02386; 4-alpha-glucanotransferase: malQ (4412677_01246).
2) D-Glucose 1-phosphate <=> D-Glucose 6-phosphate (R08639, EC 5.4.2.2). Catalysed by phosphoglucomutase: pgcA (4412677_00512).

## Further reactions
  D-Glucose => D-Glucose 6-phosphate. ATP + D-Glucose <=> ADP + D-Glucose 6-phosphate (R00299, EC 2.7.1.2). Catalysed by glucokinase: glk (4412677_02503); glucokinase: glcK (4412677_01670).
  D-Glucose 6-phosphate <=> D-Fructose 6-phosphate (R00771, EC 5.3.1.9). Catalysed by glucose-6-phosphate isomerase: pgi (4412677_01435).
  Cellobiose => D-Glucose. Cellobiose + H2O <=> 2 D-Glucose (R00306, EC 3.2.1.21). Catalysed by beta-glucosidase: bglX (4412677_00771).
  Cellodextrin => Cellobiose + D-Glucose. Cellodextrin + (n-2) H2O <=> (n-2) D-Glucose + Cellobiose (R02887, EC 3.2.1.21). Catalysed by beta-glucosidase: bglX.
  Starch => D-Glucose. Starch + H2O <=> D-Glucose + Starch (R01790, EC 3.2.1.3). Catalysed by glucan 1,4-alpha-glucosidase: 4412677_02656.
  Starch <=> Dextrin + Maltose (R02112, EC 3.2.1.1, 3.2.1.133). Catalysed by alpha-amylase: amyB_2 (4412677_00978), amyS (4412677_01146), amyP (4412677_02307), malS (4412677_02541); cyclomaltodextrinase / maltogenic alpha-amylase / neopullulanase: amyB_1 (4412677_00582).
  Maltose => D-Glucose + Amylose. Amylose + n D-Glucose <=> n Maltose (R05196, EC 2.4.1.25). Catalysed by 4-alpha-glucanotransferase: malQ.
  Dextrin => D-Glucose. Dextrin + H2O <=> D-Glucose + Dextrin (R01791, EC 3.2.1.3). Catalysed by glucan 1,4-alpha-glucosidase: 4412677_02656.
  Cyclomaltodextrin => Maltodextrin. Cyclomaltodextrin + H2O <=> Maltodextrin (R03122, EC 3.2.1.54). Catalysed by cyclomaltodextrinase / maltogenic alpha-amylase / neopullulanase: amyB_1.
  Maltodextrin => Maltose. Maltodextrin + H2O <=> Maltose (R11262, EC 3.2.1.1, 3.2.1.133). Catalysed by alpha-amylase: amyB_2, amyS, amyP, malS; cyclomaltodextrinase / maltogenic alpha-amylase / neopullulanase: amyB_1.
  beta-D-Glucoside => D-Glucose. beta-D-Glucoside + H2O <=> D-Glucose + ROH (R03527, EC 3.2.1.21). Catalysed by beta-glucosidase: bglX.

## Modules complete in this genome
  Glycogen biosynthesis, glucose-1P => glycogen/starch (M00854)
